Organism: Brachybacterium alimentarium. Proteins placed by automatic annotation (unreviewed entries).

Sub-pathway: CDP-diacylglycerol from sn-glycerol 3-phosphate
Step 3 of 3: phosphatidate cytidylyltransferase (EC 2.7.7.41). Genes: CIK66_12040 (A0A2A3YHA5)
  a 1,2-diacyl-sn-glycero-3-phosphate + CTP + H(+) = a CDP-1,2-diacyl-sn-glycerol + diphosphate [RHEA:16229]

Pathway: CDP-diacylglycerol biosynthesis (phospholipid metabolism) in Brachybacterium alimentarium.
